# Arginine biosynthesis - Alteromonas stellipolaris R10SW13
KEGG pathway aaw00220
Organism: Alteromonas stellipolaris R10SW13 (Prokaryotes > Bacteria > other Gammaproteobacteria > Alteromonas)
The steps and any description are KEGG's general ones. This genome's genes are matched to them by orthology.
Class: Metabolism > Amino acid metabolism

## Ornithine biosynthesis, glutamate => ornithine (module M00028, partly present)
1) L-Glutamate => N-Acetyl-L-glutamate. Acetyl-CoA + L-Glutamate <=> CoA + N-Acetyl-L-glutamate (R00259, EC 2.3.1.1). Catalysed by amino-acid N-acetyltransferase: AVL56_02085.
2) N-Acetyl-L-glutamate => N-Acetyl-L-glutamate 5-phosphate. ATP + N-Acetyl-L-glutamate <=> ADP + N-Acetyl-L-glutamate 5-phosphate (R02649, EC 2.7.2.8). Catalysed by acetylglutamate kinase: AVL56_02105.
3) N-Acetyl-L-glutamate 5-phosphate => N-Acetyl-L-glutamate 5-semialdehyde. N-Acetyl-L-glutamate 5-semialdehyde + Orthophosphate + NADP+ <=> N-Acetyl-L-glutamate 5-phosphate + NADPH + H+ (R03443, EC 1.2.1.38). Catalysed by N-acetyl-gamma-glutamyl-phosphate reductase: AVL56_02110.
4) N-Acetyl-L-glutamate 5-semialdehyde => N-Acetylornithine. N-Acetylornithine + 2-Oxoglutarate <=> N-Acetyl-L-glutamate 5-semialdehyde + L-Glutamate (R02283, EC 2.6.1.11). Catalysed by acetylornithine/N-succinyldiaminopimelate aminotransferase: AVL56_01950.
5) N-Acetylornithine => L-Ornithine. Reaction R00669 or R02282. No gene is listed for this step.

## Ornithine-ammonia cycle (module M00978, partly present)
1) Ammonia => L-Glutamine. ATP + L-Glutamate + Ammonia <=> ADP + Orthophosphate + L-Glutamine (R00253, EC 6.3.1.2). Catalysed by glutamine synthetase: glnA (AVL56_15985).
2) L-Glutamine => Carbamoyl phosphate. 2 ATP + L-Glutamine + HCO3- + H2O <=> 2 ADP + Orthophosphate + L-Glutamate + Carbamoyl phosphate (R00575, EC 6.3.5.5). Catalysed by carbamoyl-phosphate synthase large subunit: carB (AVL56_08025); carbamoyl-phosphate synthase small subunit: AVL56_08030.
3) Carbamoyl phosphate => L-Citrulline. Carbamoyl phosphate + L-Ornithine <=> Orthophosphate + L-Citrulline (R01398, EC 2.1.3.3). Catalysed by ornithine carbamoyltransferase: AVL56_02100.
4) L-Citrulline => N-(L-Arginino)succinate. ATP + L-Citrulline + L-Aspartate <=> AMP + Diphosphate + N-(L-Arginino)succinate (R01954, EC 6.3.4.5). Catalysed by argininosuccinate synthase: AVL56_02095.
5) N-(L-Arginino)succinate => L-Arginine. Reaction R01086. No gene is listed for this step.
6) L-Arginine => CO2 + Ammonia. Reaction R13308. No gene is listed for this step.

## Further reactions
  L-Glutamate <=> Ammonia. L-Glutamate + NAD+ + H2O <=> 2-Oxoglutarate + Ammonia + NADH + H+ (R00243, EC 1.4.1.2). Catalysed by glutamate dehydrogenase: AVL56_05155.
  L-Glutamine => Ammonia. L-Glutamine + H2O <=> L-Glutamate + Ammonia (R00256, EC 3.5.1.2, 6.3.5.5). Catalysed by glutaminase: AVL56_13855; carbamoyl-phosphate synthase large subunit: carB; carbamoyl-phosphate synthase small subunit: AVL56_08030.
  2-Oxoglutarate => L-Glutamate. L-Alanine + 2-Oxoglutarate <=> Pyruvate + L-Glutamate (R00258, EC 2.6.1.2). Catalysed by alanine-synthesizing transaminase: AVL56_06220.
  2-Oxoglutarate => L-Glutamate. L-Aspartate + 2-Oxoglutarate <=> Oxaloacetate + L-Glutamate (R00355, EC 2.6.1.1). Catalysed by aspartate aminotransferase: AVL56_06050.
